# Coenzyme metabolism > tetrahydrofolate synthesis > bifunctional dihydropterin diphosphokinase and dihydropteroate synthase

Organism: Cyanidioschyzon merolae
Source: MapMan bin assignment (Mercator4 X4, Ensembl Plants 39)

Genes assigned to this bin (1):
- CYME_CMQ278C (7,8-dihydropteroate synthase / 2-amino-4-hydroxy-6-hydroxymethyldihydropteridine)

Identifier: 7.5.3
Parent bin: Coenzyme metabolism > tetrahydrofolate synthesis
